Lactobacillus silagincola strain IWT5 (Tjmoutinho/Lactobacillus): Valine, leucine and isoleucine biosynthesis
Organism: Secundilactobacillus silagincola
6 reactions and 4 genes.
The model file names no subsystems; reactions are grouped by the subsystem or pathway that their identifiers have in BiGG, VMH, KEGG or MetaCyc, so a group may be only a fragment of its pathway.

reaction | equation | compartment | EC | gene rule | PMID
rxn00902_c: acetyl-CoA:3-methyl-2-oxobutanoate C-acetyltransferase (thioester-hydrolysing, carboxymethyl-forming) | H2O + Acetyl-CoA + 3-Methyl-2-oxobutanoate → CoA + H+ + 2-Isopropylmalate | cytosol | 2.3.3.13, 4.1.3.12 | 1714681_._3_._peg_._145 | -
rxn02789_c: 2-Isopropylmalate hydro-lyase | 2-Isopropylmalate ⇌ H2O + 2-Isopropylmaleate | cytosol | 4.2.1.33 | 1714681_._3_._peg_._142 or 1714681_._3_._peg_._143 or (1714681_._3_._peg_._142 and 1714681_._3_._peg_._143) | -
rxn02811_c: 3-Isopropylmalate hydro-lyase | 3-Isopropylmalate ⇌ H2O + 2-Isopropylmaleate | cytosol | 4.2.1.33 | 1714681_._3_._peg_._142 or 1714681_._3_._peg_._143 or (1714681_._3_._peg_._142 and 1714681_._3_._peg_._143) | -
rxn03062_c: 3-Isopropylmalate:NAD+ oxidoreductase | NAD + 3-Isopropylmalate ⇌ NADH + H+ + 2-isopropyl-3-oxosuccinate | cytosol | 1.1.1.85 | 1714681_._3_._peg_._144 or 1714681_._3_._peg_._144 | -
rxn01208_c: 2-Oxo-4-methyl-3-carboxypentanoate decarboxylation | H+ + 2-isopropyl-3-oxosuccinate → CO2 + 4MOP | cytosol | - | 1714681_._3_._peg_._144 | -
rxn00735_c: (2R,3S)-3-methylmalate:NAD+ oxidoreductase | NADH + CO2 + 2-Oxobutyrate ⇌ NAD + D-erythro-3-Methylmalate | cytosol | 1.1.1.85 | 1714681_._3_._peg_._144 | -

Genes: 1714681_._3_._peg_._145, 1714681_._3_._peg_._142, 1714681_._3_._peg_._143, 1714681_._3_._peg_._144